A KEGG organism pathway
Organism: Arsenophonus endosymbiont of Aphis craccivora (Prokaryotes > Bacteria > Enterobacteria > Arsenophonus)
Projected from a reference pathway through KEGG orthologs, so not all of it need apply to this organism.

Genes
- rppH (E3U36_08335): RNA pyrophosphohydrolase [K08311; EC 3.6.1.-]
- E3U36_04660: ribonuclease E [K08300; EC 3.1.26.12]
- rhlB (E3U36_04130): ATP-dependent RNA helicase RhlB [K03732; EC 5.6.2.7]
- E3U36_11465: phosphopyruvate hydratase [K01689; EC 4.2.1.11]
- pnp (E3U36_05125): polyribonucleotide nucleotidyltransferase [K00962; EC 2.7.7.8]
- E3U36_06965: ribonuclease R [K12573; EC 3.1.13.1]
- E3U36_05140: DEAD/DEAH family ATP-dependent RNA helicase [K05592; EC 5.6.2.7]
- recQ (E3U36_04320): DNA helicase RecQ [K03654; EC 5.6.2.4]
- rho (E3U36_04140): transcription termination factor Rho [K03628]
- pfkA (E3U36_08565): 6-phosphofructokinase [K00850; EC 2.7.1.11]
- dnaK (E3U36_01575): molecular chaperone DnaK [K04043]
- groL (E3U36_03805): chaperonin GroEL [K04077; EC 5.6.1.7]
- hfq (E3U36_06935): RNA chaperone Hfq [K03666]
- ppk1 (E3U36_10630): polyphosphate kinase 1 [K00937; EC 2.7.4.1]
- pcnB (E3U36_11535): polynucleotide adenylyltransferase PcnB [K00970; EC 2.7.7.19]

Name of this pathway: RNA degradation - Arsenophonus endosymbiont of Aphis craccivora
KEGG pathway aed03018
Class: Genetic Information Processing > Folding, sorting and degradation

The correct processing, quality control and turnover of cellular RNA molecules are critical to many aspects in the expression of genetic information. In eukaryotes, two major pathways of mRNA decay exist and both pathways are initiated by poly(A) shortening of the mRNA. In the 5' to 3' pathway, this is followed by decapping which then permits the 5' to 3' exonucleolytic degradation of transcripts. In the 3' to 5' pathway, the exosome, a large multisubunit complex, plays a key role. The exosome exists in archaeal cells, too. In bacteria, endoribonuclease E, a key enzyme involved in RNA decay and processing, organizes a protein complex called degradosome. RNase E or R interacts with the phosphate-dependent exoribonuclease polynucleotide phosphorylase, DEAD-box helicases, and additional factors in the RNA-degrading complex.
